Carbohydrates and related molecules in Actinopolymorpha singaporensis DSM 22024
Subsystem of EMBL GEMs Actinopolymorpha singaporensis DSM 22024, a genome-scale metabolic model of Actinopolymorpha singaporensis DSM 22024. It holds 14 reactions and 11 genes.
The model file names no subsystems; reactions are grouped by the subsystem or pathway that their identifiers have in BiGG, VMH, KEGG or MetaCyc, so a group may be only a fragment of its pathway.

reaction | equation | compartment | EC | gene rule | PMID
ALDD3: Aldehyde dehydrogenase  propanal  NAD | H2O + NAD+ + Propanal → 2 H+ + NADH + Propionate (n-C3:0) | cytosol | - | WP_092654022.1 | -
ALDD31_1: Aldehyde dehydrogenase  aminoacetaldehyde  NAD | H2O + NAD+ + Aminoacetaldehyde → Glycine + H+ + NADH | cytosol | - | WP_092654022.1 | -
ALDD6: Aldehyde dehydrogenase  hexanal  NAD | H2O + NAD+ + Hexanal → 2 H+ + Hexanoate (n-C6:0) + NADH | cytosol | 1.2.1.3, 1.2.1.36, 1.2.1.48 | WP_092654022.1 | -
ARABRr: Arabinose reductase | L-Arabinose + H+ + NADPH ⇌ NADP+ + L Arabinitol | cytosol | 1.1.1.2, 1.1.1.21 | WP_092649379.1 | -
GALCTD_1: Galactarate dehydratase | D Galactarate → H2O + 5 Dehydro 4 deoxy D glucarate | cytosol | 4.2.1.42 | WP_092655603.1 | -
GLCRAL_1: 5 dehydro 4 deoxyglucarate aldolase | 5 Dehydro 4 deoxy D glucarate → Pyruvate + 2 Hydroxy 3 oxopropanoate | cytosol | 4.1.2.20 | - | -
HOXPRx: 2 hydroxy 3 oxopropionate reductase  NAD | (R)-Glycerate + NAD+ ⇌ H+ + NADH + 2 Hydroxy 3 oxopropanoate | cytosol | 1.1.1, 1.1.1.60 | WP_092655593.1 | -
GLCRD_1: Glucarate dehydratase | D-Glucarate → H2O + 5 Dehydro 4 deoxy D glucarate | cytosol | 4.2.1.40 | WP_092653214.1 | -
GLXCBL: Glyoxalate carboligase | 2 Glyoxylate + H+ → CO2 + 2 Hydroxy 3 oxopropanoate | cytosol | 4.1.1.47 | WP_092654440.1 | -
LAAF: Alpha N arabinofuranosidase | 3 H2O + Alpha L Arabinan → 3 L-Arabinose | extracellular space | - | WP_092649664.1 or WP_092649992.1 | -
MCA: Methyl cis aconitase | 2-Methylcitrate ⇌ Methylisocitrate | cytosol | - | - | -
PGMT_B: B phosphoglucomutase | Beta D glucose 6 phosphate ⇌ Beta D Glucose 1 phosphate | cytosol | 5.4.2.6 | WP_092654845.1 | -
S6PG: Salicin 6 phosphate glucohydrolase | H2O + Salicin 6-phosphate → D-Glucose 6-phosphate + 2 Hydroxymethyl phenol | cytosol | 3.2.1.86 | WP_092651062.1 | -
TARTDC: Tartrate decarboxylase | H+ + L-tartrate → CO2 + (R)-Glycerate | cytosol | 4.1.1.73 | WP_092652127.1 | -

Genes: WP_092654022.1, WP_092649379.1, WP_092655603.1, WP_092653214.1, WP_092654440.1, WP_092655593.1, WP_092649664.1, WP_092649992.1, WP_092654845.1, WP_092651062.1, WP_092652127.1